One subsystem of Path2Models BMID000000140910, a genome-scale metabolic model of Physcomitrella patens subsp. patens: 1 reaction and 6 genes.
The model assigns no subsystems; reactions are grouped by the KEGG pathway of their KEGG reaction, so a group may be only a fragment of its pathway. Arrows are two-way because the pipeline did not curate directions.

1. Aldehyde:NAD+ oxidoreductase, EC 1.2.1.3
   H2O + perillyl aldehyde + NAD(+) <-> 2 H(+) + NADH(2-) + perillate  (intracellular)
   Genes: PHYPADRAFT_132136 or PHYPADRAFT_148137 or PHYPADRAFT_155901 or PHYPADRAFT_165560 or PHYPADRAFT_177869 or PHYPADRAFT_233087

Subsystem: Limonene and pinene degradation